Organism: Legionella quinlivanii. Proteins placed by automatic annotation (unreviewed entries).

Sub-pathway: L-seryl-tRNA(Sec) from L-serine and tRNA(Sec)
Step 1 of 1: serine--tRNA ligase (EC 6.1.1.11). Genes: serS (Lqui_2069, A0A0W0XUE6)
  tRNA(Sec) + L-serine + ATP = L-seryl-tRNA(Sec) + AMP + diphosphate + H(+) [RHEA:42580]
  tRNA(Ser) + L-serine + ATP = L-seryl-tRNA(Ser) + AMP + diphosphate + H(+) [RHEA:12292]

Pathway: selenocysteinyl-tRNA(Sec) biosynthesis (aminoacyl-trna biosynthesis) in Legionella quinlivanii.
